# Lipid metabolism > lipid trafficking > endoplasmic reticulum-plastid lipid transfer > phospholipid transverse translocation > ALA-ALIS flippase complex

Organism: Capsicum annuum
Source: MapMan bin assignment (PLAZA 5.0)

Lipid metabolism > lipid trafficking > endoplasmic reticulum-plastid lipid transfer > phospholipid transverse translocation > ALA-ALIS flippase complex > P4-type ATPase component ALA (18):
- CAN.G10.13
- CAN.G112.27
- CAN.G12.11
- CAN.G134.57
- CAN.G184.61
- CAN.G197.12
- CAN.G206.24
- CAN.G27.59
- CAN.G273.21
- CAN.G579.6
- CAN.G61.26
- CAN.G61.27
- CAN.G659.9
- CAN.G675.13
- CAN.G825.28
- CAN.G838.4
- CAN.G862.11
- CAN.G939.1

Lipid metabolism > lipid trafficking > endoplasmic reticulum-plastid lipid transfer > phospholipid transverse translocation > ALA-ALIS flippase complex > regulatory component ALIS (3):
- CAN.G1602.2
- CAN.G269.8
- CAN.G90.8

Identifier: 5.8.2.1.1
Parent bin: Lipid metabolism > lipid trafficking > endoplasmic reticulum-plastid lipid transfer > phospholipid transverse translocation
Child terms with annotated genes: Lipid metabolism > lipid trafficking > endoplasmic reticulum-plastid lipid transfer > phospholipid transverse translocation > ALA-ALIS flippase complex > P4-type ATPase component ALA (18); Lipid metabolism > lipid trafficking > endoplasmic reticulum-plastid lipid transfer > phospholipid transverse translocation > ALA-ALIS flippase complex > regulatory component ALIS (3)
